Pentose phosphate pathway - Burkholderia semiarida
KEGG pathway bser00030
Organism: Burkholderia semiarida (Prokaryotes > Bacteria > Betaproteobacteria > Burkholderia)
Projected from a reference pathway through KEGG orthologs, so not all of it need apply to this organism.
Only part of this genome's gene assignments is listed here.
Class: Metabolism > Carbohydrate metabolism

The pentose phosphate pathway is a process of glucose turnover that produces NADPH as reducing equivalents and pentoses as essential parts of nucleotides. There are two different phases in the pathway. One is irreversible oxidative phase in which glucose-6P is converted to ribulose-5P by oxidative decarboxylation, and NADPH is generated. The other is reversible non-oxidative phase in which phosphorylated sugars are interconverted to generate xylulose-5P, ribulose-5P, and ribose-5P. Phosphoribosyl pyrophosphate (PRPP) formed from ribose-5P is an activated compound used in the biosynthesis of histidine and purine/pyrimidine nucleotides. This pathway map also shows the Entner-Doudoroff pathway where 6-P-gluconate is dehydrated and then cleaved into pyruvate and glyceraldehyde-3P.

## Pentose phosphate pathway (Pentose phosphate cycle) (module M00004, complete in this genome)
(1) beta-D-Glucose 6-phosphate => D-Glucono-1,5-lactone 6-phosphate. beta-D-Glucose 6-phosphate + NADP+ <=> D-Glucono-1,5-lactone 6-phosphate + NADPH + H+ (R02736, EC 1.1.1.363, 1.1.1.49). Catalysed by glucose-6-phosphate 1-dehydrogenase: zwf (R0290_04590), zwf (R0290_19540). Alternatively: beta-D-Glucose 6-phosphate + NAD+ <=> D-Glucono-1,5-lactone 6-phosphate + NADH + H+ (R10907, EC 1.1.1.363). Catalysed by glucose-6-phosphate 1-dehydrogenase: zwf.
(2) D-Glucono-1,5-lactone 6-phosphate => 6-Phospho-D-gluconate. D-Glucono-1,5-lactone 6-phosphate + H2O <=> 6-Phospho-D-gluconate (R02035, EC 3.1.1.31). Catalysed by 6-phosphogluconolactonase: pgl (R0290_04585); 6-phosphogluconolactonase: R0290_11995, R0290_30915.
(3) 6-Phospho-D-gluconate => D-Ribulose 5-phosphate. 6-Phospho-D-gluconate + NADP+ <=> D-Ribulose 5-phosphate + CO2 + NADPH + H+ (R01528, EC 1.1.1.44). Catalysed by 6-phosphogluconate dehydrogenase: gndA (R0290_24350). Alternatively: 6-Phospho-D-gluconate + NAD+ <=> D-Ribulose 5-phosphate + CO2 + NADH + H+ (R10221, EC 1.1.1.343). Catalysed by 6-phosphogluconate dehydrogenase: gndA.
(4) D-Ribulose 5-phosphate <=> D-Xylulose 5-phosphate (R01529, EC 5.1.3.1). Catalysed by ribulose-phosphate 3-epimerase: rpe (R0290_00125).
(5) From the product of step 3: D-Ribulose 5-phosphate <=> D-Ribose 5-phosphate. D-Ribose 5-phosphate <=> D-Ribulose 5-phosphate (R01056, EC 5.3.1.6). Catalysed by ribose 5-phosphate isomerase A: rpiA (R0290_07575).
(6) D-Ribose 5-phosphate + D-Xylulose 5-phosphate <=> Sedoheptulose 7-phosphate + D-Glyceraldehyde 3-phosphate. Sedoheptulose 7-phosphate + D-Glyceraldehyde 3-phosphate <=> D-Ribose 5-phosphate + D-Xylulose 5-phosphate (R01641, EC 2.2.1.1). Catalysed by transketolase: tkt (R0290_03025), R0290_29300, R0290_29305.
(7) Sedoheptulose 7-phosphate + D-Glyceraldehyde 3-phosphate <=> D-Erythrose 4-phosphate + D-Fructose 6-phosphate (R08575, EC 2.2.1.2). Catalysed by transaldolase: tal (R0290_12060).
(8) D-Erythrose 4-phosphate + D-Xylulose 5-phosphate <=> D-Fructose 6-phosphate + D-Glyceraldehyde 3-phosphate. D-Fructose 6-phosphate + D-Glyceraldehyde 3-phosphate <=> D-Erythrose 4-phosphate + D-Xylulose 5-phosphate (R01067, EC 2.2.1.1). Catalysed by transketolase: tkt, R0290_29300, R0290_29305.
(9) D-Fructose 6-phosphate <=> alpha-D-Glucose 6-phosphate. alpha-D-Glucose 6-phosphate <=> D-Fructose 6-phosphate (R13199, EC 5.3.1.9). Catalysed by glucose-6-phosphate isomerase: pgi (R0290_09655).
(10) alpha-D-Glucose 6-phosphate <=> beta-D-Glucose 6-phosphate (R02739, EC 5.3.1.9). Catalysed by glucose-6-phosphate isomerase: pgi.

## Entner-Doudoroff pathway, glucose-6P => glyceraldehyde-3P + pyruvate (module M00008, complete in this genome)
(1) beta-D-Glucose 6-phosphate => D-Glucono-1,5-lactone 6-phosphate. Reaction R02736 (zwf), as in step 1 of module M00004.
(2) D-Glucono-1,5-lactone 6-phosphate => 6-Phospho-D-gluconate. Reaction R02035 (pgl, R0290_11995, R0290_30915), as in step 2 of module M00004.
(3) 6-Phospho-D-gluconate => 2-Dehydro-3-deoxy-6-phospho-D-gluconate. 6-Phospho-D-gluconate <=> 2-Dehydro-3-deoxy-6-phospho-D-gluconate + H2O (R02036, EC 4.2.1.12). Catalysed by phosphogluconate dehydratase: edd (R0290_03130).
(4) 2-Dehydro-3-deoxy-6-phospho-D-gluconate <=> D-Glyceraldehyde 3-phosphate + Pyruvate (R05605, EC 4.1.2.14). Catalysed by 2-dehydro-3-deoxyphosphogluconate aldolase / (4S)-4-hydroxy-2-oxoglutarate aldolase: eda (R0290_03135).

## Further reactions
D-Fructose 1,6-bisphosphate <=> D-Glyceraldehyde 3-phosphate. D-Fructose 1,6-bisphosphate <=> Glycerone phosphate + D-Glyceraldehyde 3-phosphate (R01068, EC 4.1.2.13). Catalysed by fructose-bisphosphate aldolase, class II: fba (R0290_13475).
alpha-D-Glucose 6-phosphate <=> beta-D-Fructose 6-phosphate (R02740, EC 5.3.1.9). Catalysed by glucose-6-phosphate isomerase: pgi.
D-Gluconic acid <=> 2-Keto-D-gluconic acid. D-Gluconic acid + NADP+ <=> 2-Keto-D-gluconic acid + NADPH + H+ (R01739, EC 1.1.1.215). Catalysed by glyoxylate/hydroxypyruvate/2-ketogluconate reductase: R0290_08740.
D-Ribose <=> D-Ribose 5-phosphate. ATP + D-Ribose <=> ADP + D-Ribose 5-phosphate (R01051, EC 2.7.1.15). Catalysed by ribokinase: rbsK (R0290_07935), rbsK (R0290_30505).
2-Deoxy-D-ribose 5-phosphate <=> D-Glyceraldehyde 3-phosphate. 2-Deoxy-D-ribose 5-phosphate <=> D-Glyceraldehyde 3-phosphate + Acetaldehyde (R01066, EC 4.1.2.4). Catalysed by deoxyribose-phosphate aldolase: deoC (R0290_29370).
Deoxyribose <=> 2-Deoxy-D-ribose 5-phosphate. 2-Deoxy-D-ribose 5-phosphate + ADP <=> Deoxyribose + ATP (R02750, EC 2.7.1.15, 2.7.1.229). Catalysed by ribokinase: rbsK; deoxyribokinase: rbsK (R0290_29350).

## Modules complete in this genome
Pentose phosphate pathway (Pentose phosphate cycle) (M00004)
Pentose phosphate pathway, oxidative phase, glucose-6P => ribulose-5P (M00006)
Pentose phosphate pathway, non-oxidative phase, fructose-6P => ribose-5P (M00007)
Entner-Doudoroff pathway, glucose-6P => glyceraldehyde-3P + pyruvate (M00008)
